Organism: Zostera marina
Source: MapMan bin assignment (PLAZA 5.0)

Genes assigned to this bin (2):
- Zosma02g05870
- Zosma06g08700

MapMan bin: Amino acid metabolism > biosynthesis > glutamate family > glutamate-derived amino acids > ornithine > N-acetylglutamate kinase
Identifier: 4.1.1.1.1.2
Parent bin: Amino acid metabolism > biosynthesis > glutamate family > glutamate-derived amino acids > ornithine
